L-leucine biosynthesis in Spirochaeta isovalerica

Class: Amino-acid biosynthesis. Proteins placed by automatic annotation (unreviewed entries).

Sub-pathway: L-leucine from 3-methyl-2-oxobutanoate
Step 1 of 4: 2-isopropylmalate synthase (EC 2.3.3.13). Genes: leuA (HNR50_002526, A0A841RAB9)
  3-methyl-2-oxobutanoate + acetyl-CoA + H2O = (2S)-2-isopropylmalate + CoA + H(+) [RHEA:21524]
Step 2 of 4: 3-isopropylmalate dehydratase (EC 4.2.1.33). Genes: leuC (HNR50_000207, A0A841R0U9), leuC (HNR50_001663, A0A841R804), HNR50_001664 (A0A841R857)
  (2R,3S)-3-isopropylmalate = (2S)-2-isopropylmalate [RHEA:32287]
Step 3 of 4: 3-isopropylmalate dehydrogenase (EC 1.1.1.85). Genes: leuB (HNR50_002525, A0A841RES6)
  (2R,3S)-3-isopropylmalate + NAD(+) = 4-methyl-2-oxopentanoate + CO2 + NADH [RHEA:32271]
Step 4 of 4: branched-chain-amino-acid transaminase (EC 2.6.1.42). Genes: HNR50_003372 (A0A841RHB7)
  L-valine + 2-oxoglutarate = 3-methyl-2-oxobutanoate + L-glutamate [RHEA:24813]
  L-leucine + 2-oxoglutarate = 4-methyl-2-oxopentanoate + L-glutamate [RHEA:18321]
  L-isoleucine + 2-oxoglutarate = (S)-3-methyl-2-oxopentanoate + L-glutamate [RHEA:24801]
